RNA processing > organelle machinery > pre-mRNA splicing > mitochondrial RNA splicing > group-II intron splicing > splicing factor (MISF68)
Durio zibethinus, MapMan bin assignment (PLAZA 5.0)

Identifier: 16.11.4.2.1.11
Parent bin: RNA processing > organelle machinery > pre-mRNA splicing > mitochondrial RNA splicing > group-II intron splicing

Genes assigned to this bin (1):
- Duzib235G0398
